MapMan bin: Cell cycle organisation > cell cycle control > cyclin-dependent regulation > cyclin-dependent protein kinase complex > catalytic component CDKF
Species: Petunia axillaris
Database: MapMan bin assignment (PLAZA 5.0)
Identifier: 13.1.1.2.6
Parent bin: Cell cycle organisation > cell cycle control > cyclin-dependent regulation > cyclin-dependent protein kinase complex

Genes assigned to this bin (2):
- Peaxi162Scf01363g00027
- Peaxi162Scf00231g00328
